MapMan bin: External stimuli response > light > red/far red light > substrate adaptor of regulatory SCF ubiquitin ligase (EID1)
Species: Cucumis sativus
Database: MapMan bin assignment (MapMan store resource 536)
Identifier: 26.1.1.5
Parent bin: External stimuli response > light > red/far red light

Genes assigned to this bin (1):
- csav3_4g000750
